Organism: Acrocephalus arundinaceus. Proteins placed by automatic annotation (unreviewed entries).

Sub-pathway: lanosterol from farnesyl diphosphate
Step 1 of 3: squalene synthase (EC 2.5.1.21). Genes: Fdft1 (ACRARU_R10509, A0A7K7PQ93)
  2 (2E,6E)-farnesyl diphosphate + NADH + H(+) = squalene + 2 diphosphate + NAD(+) [RHEA:32299]
  2 (2E,6E)-farnesyl diphosphate + NADPH + H(+) = squalene + 2 diphosphate + NADP(+) [RHEA:32295]
  presqualene diphosphate + NADH + H(+) = squalene + diphosphate + NAD(+) [RHEA:22228]
  2 (2E,6E)-farnesyl diphosphate = presqualene diphosphate + diphosphate [RHEA:22672]
  presqualene diphosphate + NADPH + H(+) = squalene + diphosphate + NADP(+) [RHEA:22232]
Step 2 of 3: squalene monooxygenase (EC 1.14.14.17). Genes: Sqle (ACRARU_R14332, A0A7K7PSM7)
  squalene + reduced [NADPH--hemoprotein reductase] + O2 = (S)-2,3-epoxysqualene + oxidized [NADPH--hemoprotein reductase] + H2O + H(+) [RHEA:25282]

Pathway: lanosterol biosynthesis (terpene metabolism) in Acrocephalus arundinaceus.
